A KEGG organism pathway
Organism: Staphylococcus arlettae (Prokaryotes > Bacteria > Bacilli > Staphylococcus)
The steps and any description are KEGG's general ones. This genome's genes are matched to them by orthology.

Genes
  SAP2_20260: undecaprenyl-phosphate alpha-N-acetylglucosaminyl 1-phosphate transferase [K02851; EC 2.7.8.33, 2.7.8.35]

The pathway described above: O-Antigen repeat unit biosynthesis - Staphylococcus arlettae
KEGG pathway sarl00542
Class: Metabolism > Glycan biosynthesis and metabolism
